Organism: Cucumis sativus L.
Source: MapMan bin assignment (PLAZA 5.0)

Genes assigned to this bin (1):
- CsaV3_3G001200

MapMan bin: Protein biosynthesis > ribosome biogenesis > small ribosomal subunit (SSU) > SSU processome > pre-40S ribosomal subunit nuclear export > export factor (Ltv1)
Identifier: 17.1.3.2.2.1
Parent bin: Protein biosynthesis > ribosome biogenesis > small ribosomal subunit (SSU) > SSU processome > pre-40S ribosomal subunit nuclear export
